Organism: Mesocricetus auratus. Proteins placed by automatic annotation (unreviewed entries).

Sub-pathway: 5-aminolevulinate from glycine
Step 1 of 1: 5-aminolevulinate synthase (EC 2.3.1.37). Genes: Alas2 (A0A1U8CYY7)
  succinyl-CoA + glycine + H(+) = 5-aminolevulinate + CO2 + CoA [RHEA:12921]

Sub-pathway: coproporphyrinogen-III from 5-aminolevulinate
Step 2 of 4: hydroxymethylbilane synthase (EC 2.5.1.61). Genes: Hmbs (A0A1U7QMX8)
  4 porphobilinogen + H2O = hydroxymethylbilane + 4 NH4(+) [RHEA:13185]
Step 3 of 4: uroporphyrinogen-III synthase (EC 4.2.1.75). Genes: Uros (A0A1U8CB12)
  hydroxymethylbilane = uroporphyrinogen III + H2O [RHEA:18965]
Step 4 of 4: uroporphyrinogen decarboxylase (EC 4.1.1.37). Genes: Urod (A0A1U7QEC4)
  uroporphyrinogen III + 4 H(+) = coproporphyrinogen III + 4 CO2 [RHEA:19865]
  uroporphyrinogen I + 4 H(+) = coproporphyrinogen I + 4 CO2 [RHEA:31239]

Sub-pathway: protoporphyrinogen-IX from coproporphyrinogen-III (O2 route)
Step 1 of 1: coproporphyrinogen oxidase (EC 1.3.3.3). Genes: Cpox (A0A1U7QXF3)
  coproporphyrinogen III + O2 + 2 H(+) = protoporphyrinogen IX + 2 CO2 + 2 H2O [RHEA:18257]

Sub-pathway: protoporphyrin-IX from protoporphyrinogen-IX
Step 1 of 1: protoporphyrinogen oxidase (EC 1.3.3.4). Genes: Ppox (A0A1U7R7R2)
  protoporphyrinogen IX + 3 O2 = protoporphyrin IX + 3 H2O2 [RHEA:25576]

Not placed at a step:
Other members. Genes: Uros (A0A1U8C3U6)

Pathway: protoporphyrin-IX biosynthesis (porphyrin-containing compound metabolism) in Mesocricetus auratus.
